Reactions with no subsystem in Anopheles gambiae str. PEST (part 6 of 8)
Subsystem of Path2Models BMID000000141627, a genome-scale metabolic model of Anopheles gambiae str. PEST. It holds 861 reactions and 1744 genes.

reaction | equation | compartment | EC | gene rule | PMID
MNXR61971_i | H(+) + UDP + a glucosyl-glycogenin <=> UDP-D-glucose(2-) + a glycogenin | intracellular | 2.4.1.186 | - | -
MNXR63366_i | H(+) + (1,4-α-D-glucosyl)n-glucosyl glucogenin + UDP <=> UDP-D-glucose(2-) + a glucosyl-glycogenin | intracellular | 2.4.1.186 | - | -
MNXR8754_i | beta-D-galactose <=> alpha-D-galactose | intracellular | 5.1.3.3, 5.1.3.- | MetaCyc_GDCH_29571_MONOMER | -
MNXR21524_i | stachyose + H2O <=> alpha-D-galactose + raffinose | intracellular | 3.2.1.22 | MetaCyc_GDCH_31335_MONOMER | -
MNXR20373_i | H(+) + alpha-D-galactose 1-phosphate(2-) + ADP <=> ATP + alpha-D-galactose | intracellular | 2.7.1.6 | MetaCyc_GDCH_27688_MONOMER or MetaCyc_GDCH_27687_MONOMER or MetaCyc_GDCH_30337_MONOMER or MetaCyc_GDCH_19950_MONOMER or MetaCyc_GDCH_27686_MONOMER or MetaCyc_GDCH_30336_MONOMER | -
MNXR62547_i | A + alpha-D-galactose <=> H2O + alpha-D-galactoside | intracellular | 3.2.1.22 | MetaCyc_GDCH_31335_MONOMER | -
MNXR22116_i | H2O + XXLG xyloglucan oligosaccharide <=> beta-D-galactose + XXXG xyloglucan oligosaccharide | intracellular | 3.2.1.23 | MetaCyc_GDCH_26573_MONOMER or MetaCyc_GDCH_26572_MONOMER or MetaCyc_GDCH_26574_MONOMER | -
MNXR22117_i | H2O + XLXG xyloglucan oligosaccharide <=> beta-D-galactose + XXXG xyloglucan oligosaccharide | intracellular | 3.2.1.23 | MetaCyc_GDCH_26573_MONOMER or MetaCyc_GDCH_26572_MONOMER or MetaCyc_GDCH_26574_MONOMER | -
MNXR61701_i | H2O + a beta-D-galactoside <=> beta-D-galactose + a non galactosylated galactose acceptor | intracellular | 3.2.1.23 | MetaCyc_GDCH_26573_MONOMER or MetaCyc_GDCH_26572_MONOMER or MetaCyc_GDCH_26574_MONOMER | -
MNXR22118_i | 2 H2O + XLLG xyloglucan oligosaccharide <=> 2 beta-D-galactose + XXXG xyloglucan oligosaccharide | intracellular | 3.2.1.23 | MetaCyc_GDCH_26573_MONOMER or MetaCyc_GDCH_26572_MONOMER or MetaCyc_GDCH_26574_MONOMER | -
MNXR37629_i | a long-linear glucan + phosphate <=> a long-linear glucan + alpha-D-glucose 1-phosphate(2-) | intracellular | 2.4.1.1 | MetaCyc_GDCH_20640_MONOMER | -
MNXR22483_i | a long-linear glucan + alpha-D-glucose <=> a short glucan | intracellular | 2.4.1.25 | MetaCyc_GDCH_25521_MONOMER or MetaCyc_GDCH_25520_MONOMER | -
MNXR22480_i | H2O + a long-linear glucan <=> a short glucan | intracellular | 3.2.1.1 | MetaCyc_GDCH_26891_MONOMER or MetaCyc_GDCH_26892_MONOMER | -
MNXR33042_i: D-Glucose-1-phosphate phosphohydrolase | H2O + alpha-D-glucose 1-phosphate(2-) <=> D-glucopyranose + phosphate | intracellular | 3.1.3.10 | - | -
MNXR62592_i | alpha-maltotriose + glucan <=> D-glucopyranose + glucan | intracellular | 2.4.1.25 | MetaCyc_GDCH_25521_MONOMER or MetaCyc_GDCH_25520_MONOMER | -
MNXR63885_i | phosphate + alpha-D-glucose <=> alpha-D-glucose 1-phosphate(2-) + alpha-D-glucose | intracellular | 2.4.1.1 | MetaCyc_GDCH_20640_MONOMER | -
MNXR19800_i | a 1,3-α-D-glucan <=> a 1,3-α-D-glucan + alpha-D-glucose | intracellular | 3.2.1.84 | MetaCyc_GDCH_19500_MONOMER | -
MNXR61869_i | H2O + alpha-D-glucose <=> alpha-maltopentaose + alpha-D-glucose | intracellular | 3.2.1.1 | MetaCyc_GDCH_26891_MONOMER or MetaCyc_GDCH_26892_MONOMER | -
MNXR14493_i | H2O + alpha-maltose <=> 2 alpha-D-glucose | intracellular | 3.2.1.107, 3.2.1.20, 3.2.1.22, 3.2.1.48, 3.2.1.84 | MetaCyc_GDCH_21778_MONOMER or MetaCyc_GDCH_25366_MONOMER | -
MNXR63373_i | alpha-D-glucose <=> starch | intracellular | 2.4.1.18 | MetaCyc_GDCH_23354_MONOMER | -
MNXR22478_i | starch + H2O <=> a large-branched glucan | intracellular | 3.2.1.1 | MetaCyc_GDCH_26891_MONOMER or MetaCyc_GDCH_26892_MONOMER | -
MNXR61672_i | starch + H2O <=> glucose + beta-maltose | intracellular | 3.2.1.1 | MetaCyc_GDCH_26891_MONOMER or MetaCyc_GDCH_26892_MONOMER | -
MNXR39720_i | H2O + alpha-maltotriose <=> beta-maltose + alpha-D-glucose | intracellular | 3.2.1.20 | MetaCyc_GDCH_21778_MONOMER or MetaCyc_GDCH_25366_MONOMER | -
MNXR61734_i | H2O + alpha-D-glucose <=> alpha-maltohexaose + alpha-D-glucose | intracellular | 3.2.1.1, 3.2.1.98 | MetaCyc_GDCH_26891_MONOMER or MetaCyc_GDCH_26892_MONOMER | -
MNXR62020_i | H2O + alpha-D-glucose <=> alpha-D-glucose + alpha-D-glucose | intracellular | 3.2.1.20 | MetaCyc_GDCH_21778_MONOMER or MetaCyc_GDCH_25366_MONOMER | -
MNXR37560_i | a linear malto-oligosaccharide + phosphate <=> a linear malto-oligosaccharide + alpha-D-glucose 1-phosphate(2-) | intracellular | 2.4.1.1 | MetaCyc_GDCH_20640_MONOMER | -
MNXR61557_i | GDP-beta-L-fucose(2-) + a [protein]-serine <=> L-fucose-protein-serine + GDP(2-) | intracellular | 2.4.1.221 | MetaCyc_GDCH_19378_MONOMER or MetaCyc_GDCH_24284_MONOMER | -
MNXR56643_i | H(+) + GDP-beta-L-fucose(2-) + N(4)-{N-acetyl-beta-D-glucosaminyl-(1->2)-alpha-D-mannosyl-(1->3)-[N-acetyl-beta-D-glucosaminyl-(1->2)-alpha-D-mannosyl-(1->6)]-beta-D-mannosyl-(1->4)-N-acetyl-beta-D-glucosaminyl-(1->4)-N-acetyl-beta-D-glucosaminyl}-L-asparagine <=> H(+) + GDP(2-) + N(4)-\{N-acetyl-beta-D-glucosaminyl-(1->2)-alpha-D-mannosyl-(1->3)-[N-acetyl-beta-D-glucosaminyl-(1->2)-alpha-D-mannosyl-(1->6)]-beta-D-mannosyl-(1->4)-N-acetyl-beta-D-glucosaminyl-(1->4)-[alpha-L-fucosyl-(1->3)]-N-acetyl-beta-D-glucosaminyl\}-L-asparagine zwitterion | intracellular | 2.4.1.214 | MetaCyc_GDCH_18910_MONOMER or MetaCyc_GDCH_28056_MONOMER | -
MNXR61530_i | H(+) + a mannosyl-(N-acetylglucosaminyl)2-diphosphodolichol + GDP(2-) <=> H(+) + an (N-acetylglucosaminyl)2-diphosphodolichol + GDP-alpha-D-mannose | intracellular | 2.4.1.142 | MetaCyc_GDCH_28530_MONOMER | -
MNXR55661_i: Itaconate:CoA ligase (GDP-forming) | H(+) + CoA + itaconate(2-) + GTP <=> itaconyl-CoA(5-) + GDP(2-) + phosphate | intracellular | 6.2.1.4 | MetaCyc_GDCH_25654_MONOMER or MetaCyc_GDCH_29541_MONOMER or MetaCyc_GDCH_30030_MONOMER | -
MNXR19827_i | polypeptide <=> 2 polypeptide | intracellular | 3.4.11.-, 3.4.11.2, 3.4.21.- | MetaCyc_GDCH_19525_MONOMER or MetaCyc_GDCH_28702_MONOMER or MetaCyc_GDCH_28709_MONOMER or MetaCyc_GDCH_30108_MONOMER | -
MNXR14970_i: 3'-Phosphoadenylylsulfate:chondroitin 4'-sulfotransferase | 3'-phosphoadenosine-5'-phosphosulfate + Chondroitin <=> Chondroitin 4-sulfate + adenosine 3',5'-bisphosphate | intracellular | 2.8.2.5 | AgaP_AGAP004371 | -
MNXR22996_i | H(+) + [chondroitin]-4,6-di-O-sulfo-N-acetyl-D-galactosamine + adenosine 3',5'-bisphosphate <=> 3'-phosphoadenosine-5'-phosphosulfate + [chondroitin]-4-O-sulfo-N-acetylgalactosamine | intracellular | 2.8.2.33 | - | -
MNXR19698_i | H2O + [chondroitin]-4-O-sulfo-N-acetylgalactosamine <=> H(+) + [chondroitin]-N-acetyl-galactosamine + sulfate | intracellular | 3.1.6.12 | - | -
MNXR20219_i | H(+) + adenosine 3',5'-bisphosphate + [chondroitin]-4-O-sulfo-N-acetylgalactosamine <=> 3'-phosphoadenosine-5'-phosphosulfate + [chondroitin]-N-acetyl-galactosamine | intracellular | 2.8.2.5 | MetaCyc_GDCH_29563_MONOMER | -
MNXR19703_i | H(+) + [chondroitin]-N-acetyl-galactosamine + sulfate <=> [chondroitin]-6-O-sulfo-N-acetylgalactosamine + H2O | intracellular | 3.1.6.4 | - | -
MNXR20220_i | H(+) + [chondroitin]-6-O-sulfo-N-acetylgalactosamine + adenosine 3',5'-bisphosphate <=> 3'-phosphoadenosine-5'-phosphosulfate + [chondroitin]-N-acetyl-galactosamine | intracellular | 2.8.2.17 | - | -
MNXR19602_i | H(+) + adenosine 3',5'-bisphosphate + [heparan sulfate]-α-D-N-sulfoglucosamine-3-O-sulfate <=> 3'-phosphoadenosine-5'-phosphosulfate + [heparan sulfate]-α-D-N-sulfoglucosamine | intracellular | 2.8.2.23, 2.8.2.29 | MetaCyc_GDCH_31703_MONOMER | -
MNXR21563_i | H(+) + [heparan sulfate]-α-D-N-sulfoglucosamine-6-O-sulfate + adenosine 3',5'-bisphosphate <=> 3'-phosphoadenosine-5'-phosphosulfate + [heparan sulfate]-α-D-N-sulfoglucosamine | intracellular | 2.8.2.- | - | -
MNXR52055_i | 3'-phosphoadenosine-5'-phosphosulfate + [heparan sulfate]-α-D-glucosamine <=> adenosine 3',5'-bisphosphate + [heparan sulfate]-α-D-N-sulfoglucosamine | intracellular | 2.8.2.8 | MetaCyc_GDCH_31880_MONOMER | -
MNXR49482_i | 3'-phosphoadenosine-5'-phosphosulfate + [chondroitin-sulfate]-β-D-glucuronate <=> adenosine 3',5'-bisphosphate + [chondroitin-sulfate]-2-O-sulfo-β-D-glucuronate | intracellular | 2.8.2.- | - | -
MNXR21564_i | H(+) + [heparan sulfate]-α-D-N-sulfoglucosamine-3,6-O-bissulfate + adenosine 3',5'-bisphosphate <=> [heparan sulfate]-α-D-N-sulfoglucosamine-6-O-sulfate + 3'-phosphoadenosine-5'-phosphosulfate | intracellular | 2.8.2.- | - | -
MNXR61620_i | H(+) + heparin glucosamine 3-O-sulfate + adenosine 3',5'-bisphosphate <=> 3'-phosphoadenosine-5'-phosphosulfate + [heparan sulfate]-α-D-glucosamine | intracellular | 2.8.2.30 | MetaCyc_GDCH_18972_MONOMER | -
MNXR62403_i | H2O + heparin glucosamine <=> H(+) + acetate + [heparan sulfate]-α-D-glucosamine | intracellular | 3.1.1.- | - | -
MNXR49050_i | H(+) + acetate + 6-(alpha-D-glucosaminyl)-1-phosphatidyl-1D-myo-inositol <=> a 6-(N-acetyl-D-glucosaminyl)-1-phosphatidyl-1D-myo-inositol + H2O | intracellular | 3.5.1.89 | MetaCyc_GDCH_26435_MONOMER | -
MNXR49480_i | H(+) + adenosine 3',5'-bisphosphate + [heparan-sulfate]-2-O-sulfo-α-L-iduronate <=> 3'-phosphoadenosine-5'-phosphosulfate + [heparan-sulfate]-α-L-iduronate | intracellular | 2.8.2.- | - | -
MNXR49055_i | H2O + [heparan-sulfate]-2-O-sulfo-α-L-iduronate <=> H(+) + sulfate + [heparan-sulfate]-α-L-iduronate | intracellular | 3.1.6.13 | MetaCyc_GDCH_31261_MONOMER | -
MNXR49145_i | [heparan-sulfate]-β-D-glucuronate <=> [heparan-sulfate]-α-L-iduronate | intracellular | 5.1.3.17 | MetaCyc_GDCH_31171_MONOMER | -
MNXR61671_i | H(+) + sulfate + heparin glucosamine <=> [heparan sulfate]-α-N-acetyl-D-glucosamine-6-O-sulfate + H2O | intracellular | 3.1.6.14 | MetaCyc_GDCH_30006_MONOMER | -
MNXR59230_i: aryl-sulfate sulfohydrolase | H(+) + phenol + sulfate <=> aryl sulfate + H2O | intracellular | 3.1.6.1 | MetaCyc_GDCH_25005_MONOMER or MetaCyc_GDCH_24294_MONOMER or MetaCyc_GDCH_24293_MONOMER or MetaCyc_GDCH_29359_MONOMER or MetaCyc_GDCH_28282_MONOMER or MetaCyc_GDCH_31261_MONOMER or MetaCyc_GDCH_30006_MONOMER | -
MNXR49485_i | H2O + [keratan sulfate]-α-N-acetyl-D-glucosamine-6-O-sulfate <=> H(+) + sulfate + [keratan sulfate]-α-N-acetyl-D-glucosamine | intracellular | 3.1.6.14 | MetaCyc_GDCH_30006_MONOMER | -
MNXR52185_i | H2O + [dermatan-sulfate]-2-O-sulfo-α-L-iduronate <=> 2 H(+) + [dermatan]-α-L-iduronate + sulfate | intracellular | 3.1.6.13 | MetaCyc_GDCH_31261_MONOMER | -
MNXR61724_i | H2O + [dermatan]-α-L-iduronate <=> α-L-iduronate + [dermatan]-N-acetyl-D-galactosamine | intracellular | 3.2.1.76 | MetaCyc_GDCH_23480_MONOMER | -
MNXR7007_i: N-Sulfo-D-glucosamine sulfohydrolase | H2O + N-sulfo-D-glucosamine(1-) <=> 2-ammonio-2-deoxy-D-glucopyranose + sulfate | intracellular | 3.10.1.1 | MetaCyc_GDCH_29359_MONOMER | -
MNXR1767_i | H(+) + dopamine 3-O-sulfate + adenosine 3',5'-bisphosphate <=> dopamine + 3'-phosphoadenosine-5'-phosphosulfate | intracellular | 2.8.2.1 | - | -
MNXR21030_i | H(+) + serotonin O-sulfate + adenosine 3',5'-bisphosphate <=> serotonin + 3'-phosphoadenosine-5'-phosphosulfate | intracellular | 2.8.2.1 | - | -
MNXR20667_i | 3'-phosphoadenosine-5'-phosphosulfate + a [protein]-L-tyrosine <=> a protein L-tyrosine-O-sulfate + adenosine 3',5'-bisphosphate | intracellular | 2.8.2.20 | MetaCyc_GDCH_19540_MONOMER | -
MNXR965_i: Adenosine 3',5'-bisphosphate 3'-phosphohydrolase | H2O + adenosine 3',5'-bisphosphate <=> AMP + phosphate | intracellular | 3.1.3.7 | MetaCyc_GDCH_29919_MONOMER | -
MNXR14799_i: Acyl-CoA:2-acylglycerol O-acyltransferase | 2-acylglycerol + acyl-CoA <=> CoA + 1,2-diacyl-sn-glycerol | intracellular | 2.3.1.22 | MetaCyc_GDCH_31451_MONOMER | -
MNXR30608_i: citrate hydroxymutase | isocitrate(3-) <=> citrate | intracellular | 4.2.1.3 | AgaP_AGAP007258 or AgaP_AGAP007852 | -
MNXR22400_i | cyclic- 3,4-O-oxalyl-L-threonate <=> cyclic-2,3-O-oxalyl-L-threonate | intracellular | - | - | -
MNXR22398_i | 2,3-diketogulonate <=> 2-carboxy-L-xylonolactone | intracellular | - | - | -
MNXR22399_i | H2O + 2-carboxy-L-xylonolactone <=> H(+) + 2-carboxy-L-threo-pentonate | intracellular | - | - | -
MNXR3187_i: R03445 | H(+) + 4-(2-aminophenyl)-2,4-dioxobutanoate <=> H(+) + kynurenate + H2O | intracellular | - | - | -
MNXR24255_i | beta-D-ribose <=> aldehydo-D-ribose | intracellular | - | - | -
MNXR62118_i | H(+) + ADP + D-ribose 5-phosphate <=> aldehydo-D-ribose + ATP | intracellular | 2.7.1.15 | MetaCyc_GDCH_27260_MONOMER | -
MNXR59571_i: R03954 | H(+) + H2O + xanthurenate <=> H(+) + 4-(2-amino-3-hydroxyphenyl)-2,4-dioxobutanoate | intracellular | - | - | -
MNXR36198_i | UDP-N-acetylmuramoyl-L-alanyl-gamma-D-glutamyl-L-lysyl-D-alanyl-D-alanine(3-) + ditrans,octacis-undecaprenyl phosphate <=> undecaprenyldiphosphonato-N-acetylmuramoyl-L-alanyl-D-gamma-glutamyl-L-lysyl-D-alanyl-D-alanine + UMP(2-) | intracellular | 2.7.8.13 | MetaCyc_GDCH_20893_MONOMER | -
MNXR37391_i | ditrans,octacis-undecaprenyl phosphate + UDP-N-acetylmuramoyl-L-alanyl-γ-D-glutamyl-L-lysyl-D-alanine <=> N-acetylmuramoyl-L-alanyl-γ-D-glutamyl-L-lysyl- D-alanyl-diphosphoundecaprenol + UMP(2-) | intracellular | 2.7.8.13 | MetaCyc_GDCH_20893_MONOMER | -
MNXR64216_i | H2O + UDP-sugar <=> 2 H(+) + alpha-D-hexose 1-phosphate(2-) + UMP(2-) | intracellular | 3.6.1.45 | MetaCyc_GDCH_29301_MONOMER | -
MNXR48354_i | a tRNA pseudouridine38-40 <=> a tRNA uridine38-40 | intracellular | 5.4.99.12 | MetaCyc_GDCH_22769_MONOMER or MetaCyc_GDCH_22543_MONOMER or MetaCyc_GDCH_24959_MONOMER or MetaCyc_GDCH_24787_MONOMER or MetaCyc_GDCH_23743_MONOMER or MetaCyc_GDCH_29601_MONOMER or MetaCyc_GDCH_26597_MONOMER or MetaCyc_GDCH_25918_MONOMER or MetaCyc_GDCH_31220_MONOMER or MetaCyc_GDCH_30024_MONOMER or MetaCyc_GDCH_27010_MONOMER | -
MNXR22021_i | H2O + salicyl-6-hydroxy-2-cyclohexene-on-oyl <=> H(+) + salicyl alcohol + 6-hydroxy-2-cyclohexen-one-carboxylate | intracellular | 3.1.1.1 | MetaCyc_GDCH_21345_MONOMER or MetaCyc_GDCH_21136_MONOMER or MetaCyc_GDCH_27289_MONOMER or MetaCyc_GDCH_25705_MONOMER or MetaCyc_GDCH_32437_MONOMER | -
MNXR22022_i | H2O + benzyl-6-hydroxy-2-cyclohexene-on-oyl <=> H(+) + benzyl alcohol + 6-hydroxy-2-cyclohexen-one-carboxylate | intracellular | 3.1.1.1 | MetaCyc_GDCH_21345_MONOMER or MetaCyc_GDCH_21136_MONOMER or MetaCyc_GDCH_27289_MONOMER or MetaCyc_GDCH_25705_MONOMER or MetaCyc_GDCH_32437_MONOMER | -
MNXR19948_i | TNF-α precursor <=> active TNF-α | intracellular | 3.4.24.86 | MetaCyc_GDCH_26973_MONOMER | -
MNXR21776_i | N-acetyl-α-D-glucosamine + a [protein]-L-threonine <=> [protein]-3-O-(N-acetyl-D-glucosaminyl)-L-threonine + H2O | intracellular | 3.2.1.169 | MetaCyc_GDCH_26857_MONOMER | -
MNXR21891_i | H2O + ADP ribose 1'',2''-cyclic phosphate <=> H(+) + ADP-D-ribose 1''-phosphate(4-) | intracellular | 3.1.4.- | - | -
MNXR9408_i | H2O + ADP-D-ribose 1''-phosphate(4-) <=> ADP-D-ribose + phosphate | intracellular | 3.1.3.84 | - | -
MNXR61691_i | H2O + a poly(ADP-ribose) <=> ADP-D-ribose + an oligo-ADP-ribose | intracellular | 3.2.1.143 | MetaCyc_GDCH_19173_MONOMER or MetaCyc_GDCH_28895_MONOMER or MetaCyc_GDCH_27159_MONOMER | -
MNXR1047_i | 2 H2O + acetaldehyde <=> hydrogen peroxide + ethanol | intracellular | 1.11.1.6 | MetaCyc_GDCH_29284_MONOMER or MetaCyc_GDCH_30220_MONOMER | -
MNXR23435_i | ethanol + phosphate <=> ethyl phosphate(2-) + H2O | intracellular | 3.1.3.1 | MetaCyc_GDCH_24249_MONOMER or MetaCyc_GDCH_31965_MONOMER or MetaCyc_GDCH_23530_MONOMER or MetaCyc_GDCH_24247_MONOMER or MetaCyc_GDCH_24250_MONOMER or MetaCyc_GDCH_26110_MONOMER or MetaCyc_GDCH_32968_MONOMER | -
MNXR63854_i | 7-ammoniomethyl-7-deazaguanine + a guanine34 in tRNA <=> a 7-aminomethyl-7-deazaguanosine34 in tRNA + guanine | intracellular | 2.4.2.29 | MetaCyc_GDCH_28612_MONOMER or MetaCyc_GDCH_30991_MONOMER | -
MNXR62085_i | H(+) + queuine + a guanine34 in tRNA <=> guanine + queuosine at position 34 of a tRNA | intracellular | 2.4.2.29 | MetaCyc_GDCH_28612_MONOMER or MetaCyc_GDCH_30991_MONOMER | -
MNXR55918_i | H(+) + phytosphingosine 1-phosphate + ADP <=> ATP + 4-hydroxysphinganine | intracellular | 2.7.1.91 | MetaCyc_GDCH_32632_MONOMER | -
MNXR19716_i | a (mannosyl)3-(N-acetylglucosaminyl)-R + 2 alpha-D-mannose <=> a (mannosyl)5-(N-acetylglucosaminyl)-R + 2 H2O | intracellular | 3.2.1.114 | MetaCyc_GDCH_29127_MONOMER | -
MNXR19900_i | a mature protein <=> a protein precursor | intracellular | 3.4.21.75 | MetaCyc_GDCH_25679_MONOMER | -
MNXR5047_i | H2O + thiamine(1+) monophosphate(2-) <=> thiamine(1+) + phosphate | intracellular | 3.1.3.2 | MetaCyc_GDCH_19569_MONOMER or MetaCyc_GDCH_19568_MONOMER or MetaCyc_GDCH_23068_MONOMER or MetaCyc_GDCH_28535_MONOMER or MetaCyc_GDCH_26524_MONOMER or MetaCyc_GDCH_33086_MONOMER or MetaCyc_GDCH_32596_MONOMER or MetaCyc_GDCH_30111_MONOMER or MetaCyc_GDCH_26978_MONOMER or MetaCyc_GDCH_29201_MONOMER or MetaCyc_GDCH_29836_MONOMER | -
MNXR57101_i | H(+) + AMP + Thiamine diphosphate <=> ATP + thiamine(1+) | intracellular | 2.7.6.2 | MetaCyc_GDCH_27755_MONOMER | -
MNXR20567_i | H(+) + N-acetyl-D-glucosamine 6-phosphate + ADP <=> N-acetyl-beta-D-glucosamine + ATP | intracellular | 2.7.1.59 | MetaCyc_GDCH_18768_MONOMER | -
MNXR63890_i | N-acetyl-beta-D-glucosamine + 1,6-anhydro-N-acetyl-beta-muramate <=> N-acetyl-β-D-glucosamine(anhydrous)-N-acetylmuramate + H2O | intracellular | 3.2.1.52 | MetaCyc_GDCH_30807_MONOMER or MetaCyc_GDCH_30806_MONOMER or MetaCyc_GDCH_19830_MONOMER or MetaCyc_GDCH_22926_MONOMER or MetaCyc_GDCH_29444_MONOMER or MetaCyc_GDCH_30805_MONOMER or MetaCyc_GDCH_32722_MONOMER | -
MNXR24228_i | GlcNAc-1,6-anhMurNAc-L-Ala-γ-D-Glu-DAP-D-Ala + H2O <=> N-acetyl-β-D-glucosamine(anhydrous)-N-acetylmuramate + L-alanyl-gamma-D-glutamyl-meso-diaminopimelate-D-alanine | intracellular | 3.5.1.28 | MetaCyc_GDCH_25535_MONOMER or MetaCyc_GDCH_31002_MONOMER or MetaCyc_GDCH_31001_MONOMER or MetaCyc_GDCH_30579_MONOMER or MetaCyc_GDCH_30578_MONOMER or MetaCyc_GDCH_30576_MONOMER or MetaCyc_GDCH_30575_MONOMER or MetaCyc_GDCH_30574_MONOMER or MetaCyc_GDCH_30573_MONOMER or MetaCyc_GDCH_19109_MONOMER or MetaCyc_GDCH_25536_MONOMER or MetaCyc_GDCH_30572_MONOMER or MetaCyc_GDCH_30577_MONOMER or MetaCyc_GDCH_31896_MONOMER or MetaCyc_GDCH_31897_MONOMER | -
MNXR19869_i | cleaved type-1 transmembrane domains <=> type-1 transmembrane domains | intracellular | 3.4.21.105 | MetaCyc_GDCH_27288_MONOMER or MetaCyc_GDCH_30390_MONOMER | -
MNXR20028_i | a 3'-terminal unsaturated sugar + a 5'-phosphopolynucleotide <=> a DNA containing abasic site | intracellular | 4.2.99.18 | MetaCyc_GDCH_22436_MONOMER or MetaCyc_GDCH_26979_MONOMER | -
MNXR62134_i | ATP + L-seryl-tRNA(Sec) <=> ADP + O-phospho-L-seryl-tRNA(Sec) | intracellular | 2.7.1.164 | - | -
MNXR24308_i | a tRNA precursor with a 5' extension <=> a single-stranded RNA + an uncharged tRNA | intracellular | 3.1.26.5 | MetaCyc_GDCH_23576_MONOMER or MetaCyc_GDCH_19238_MONOMER or MetaCyc_GDCH_21280_MONOMER or MetaCyc_GDCH_24667_MONOMER or MetaCyc_GDCH_25084_MONOMER or MetaCyc_GDCH_31460_MONOMER or MetaCyc_GDCH_32969_MONOMER | -
MNXR19665_i | a tRNA precursor with a 5' extension and a short 3' extension <=> a single-stranded RNA + a tRNA precursor with a short 3' extension | intracellular | 3.1.26.5 | MetaCyc_GDCH_23576_MONOMER or MetaCyc_GDCH_19238_MONOMER or MetaCyc_GDCH_21280_MONOMER or MetaCyc_GDCH_24667_MONOMER or MetaCyc_GDCH_25084_MONOMER or MetaCyc_GDCH_31460_MONOMER or MetaCyc_GDCH_32969_MONOMER | -
MNXR19663_i | RNase III mRNA processing substrate <=> RNase III processing product mRNA + 2 a single-stranded RNA | intracellular | 3.1.26.3 | MetaCyc_GDCH_25251_MONOMER or MetaCyc_GDCH_27563_MONOMER or MetaCyc_GDCH_27562_MONOMER or MetaCyc_GDCH_26372_MONOMER or MetaCyc_GDCH_20839_MONOMER | -
MNXR2711_i: Tetradecanoyl-CoA:glycylpeptide N-tetradecanoyltransferase | CoA + N-tetradecanoylglycylpeptide <=> myristoyl-CoA(4-) + glycylpeptide | intracellular | 2.3.1.97 | MetaCyc_GDCH_26268_MONOMER | -
MNXR19715_i | alpha-D-Man-(1->2)-alpha-D-Man-(1->2)-alpha-D-Man-(1->3)-[alpha-D-Man-(1->2)-alpha-D-Man-(1->3)-[alpha-D-Man-(1->2)-alpha-D-Man-(1->6)]-alpha-D-Man-(1->6)]-beta-D-Man-(1->4)-beta-D-GlcNAc-(1->4)-D-GlcNAc + H2O <=> alpha-D-Man-(1->2)-alpha-D-Man-(1->2)-alpha-D-Man-(1->3)-[alpha-D-Man-(1->6)-[alpha-D-Man-(1->2)-alpha-D-Man-(1->3)]-alpha-D-Man-(1->6)]-beta-D-Man-(1->4)-beta-D-GlcNAc-(1->4)-D-GlcNAc + D-mannopyranose | intracellular | 3.2.1.113 | MetaCyc_GDCH_19133_MONOMER or MetaCyc_GDCH_19840_MONOMER or MetaCyc_GDCH_21557_MONOMER or MetaCyc_GDCH_28961_MONOMER or MetaCyc_GDCH_19132_MONOMER or MetaCyc_GDCH_28960_MONOMER | -
MNXR61653_i | H2O + a tRNA precursor <=> mature tRNA + a single-stranded oligoribonucleotide | intracellular | 3.1.26.11 | MetaCyc_GDCH_22593_MONOMER | -
MNXR24436_i | trehalose-trans-keto-mono-mycolate + phosphate <=> 6-O-trans-keto-mycolyl-trehalose-6-phosphate + H2O | intracellular | 3.1.3.12 | MetaCyc_GDCH_21007_MONOMER | -
MNXR36894_i | H2O + hyaluronate <=> hyaluronate | intracellular | 3.2.1.35 | MetaCyc_GDCH_24425_MONOMER | -
MNXR48726_i: (2S)-2-Methylacyl-CoA 2-epimerase | (2R)-2-methylacyl-CoA <=> (2S)-2-methylacyl-CoA | intracellular | 5.1.99.4 | MetaCyc_GDCH_21213_MONOMER | -
MNXR62470_i | H2O + Farnesyl diphosphate <=> H(+) + 2-trans,-6-trans-farnesyl monophosphate + phosphate | intracellular | 3.6.1.- | - | -
MNXR21706_i | H2O + 2-trans,-6-trans-farnesyl monophosphate <=> (2E,6E)-farnesol + phosphate | intracellular | 3.1.3.- | - | -
MNXR61661_i | H2O + 28S-rRNA <=> a 28S rRNA fragments | intracellular | 3.1.27.10, 3.2.2.22 | MetaCyc_GDCH_22415_MONOMER | -
MNXR61873_i | H2O + N-substituted aminoacyl-tRNA <=> an N-substituted amino acid + polynucleotide | intracellular | 3.1.1.29 | MetaCyc_GDCH_26248_MONOMER or MetaCyc_GDCH_21224_MONOMER or MetaCyc_GDCH_23809_MONOMER or MetaCyc_GDCH_28959_MONOMER | -
MNXR62070_i | H2O + a 5'-phosphopolynucleotide <=> phosphate + polynucleotide | intracellular | 3.1.3.33 | MetaCyc_GDCH_19276_MONOMER or MetaCyc_GDCH_30500_MONOMER or MetaCyc_GDCH_30328_MONOMER | -
MNXR48547_i: ATP:myosin-light-chain O-phosphotransferase | H(+) + ATP + myosin light-chain <=> ADP + myosin light-chain phosphate | intracellular | 2.7.11.18 | MetaCyc_GDCH_23567_MONOMER or MetaCyc_GDCH_26696_MONOMER or MetaCyc_GDCH_32361_MONOMER | -
MNXR63873_i | single-stranded DNA <=> a short RNA Segment | intracellular | 2.7.7.- | MetaCyc_GDCH_31953_MONOMER | -
MNXR22192_i | App-tRNAHis + GTP <=> pppGp-tRNAHis + AMP | intracellular | 2.7.7.79 | MetaCyc_GDCH_24706_MONOMER | -
MNXR61689_i | H2O + chitin <=> chitodextrin | intracellular | 3.2.1.14 | MetaCyc_GDCH_18717_MONOMER or MetaCyc_GDCH_21867_MONOMER or MetaCyc_GDCH_21369_MONOMER or MetaCyc_GDCH_21365_MONOMER or MetaCyc_GDCH_21364_MONOMER or MetaCyc_GDCH_20885_MONOMER or MetaCyc_GDCH_20806_MONOMER or MetaCyc_GDCH_20805_MONOMER or MetaCyc_GDCH_24933_MONOMER or MetaCyc_GDCH_23974_MONOMER or MetaCyc_GDCH_23296_MONOMER or MetaCyc_GDCH_27074_MONOMER or MetaCyc_GDCH_27073_MONOMER or MetaCyc_GDCH_27072_MONOMER or MetaCyc_GDCH_27071_MONOMER or MetaCyc_GDCH_26330_MONOMER or MetaCyc_GDCH_26329_MONOMER or MetaCyc_GDCH_32836_MONOMER or MetaCyc_GDCH_31735_MONOMER or MetaCyc_GDCH_31605_MONOMER or MetaCyc_GDCH_30759_MONOMER or MetaCyc_GDCH_30757_MONOMER or MetaCyc_GDCH_30185_MONOMER or MetaCyc_GDCH_30132_MONOMER or MetaCyc_GDCH_18990_MONOMER or MetaCyc_GDCH_21839_MONOMER or MetaCyc_GDCH_27075_MONOMER or MetaCyc_GDCH_31102_MONOMER or MetaCyc_GDCH_31982_MONOMER or MetaCyc_GDCH_32522_MONOMER | -
MNXR62644_i | H2O + chitodextrin <=> beta-D-GlcpNAc-(1->4)-beta-D-GlcpNAc-(1->4)-beta-D-GlcpNAc | intracellular | 3.2.1.14 | MetaCyc_GDCH_18717_MONOMER or MetaCyc_GDCH_21867_MONOMER or MetaCyc_GDCH_21369_MONOMER or MetaCyc_GDCH_21365_MONOMER or MetaCyc_GDCH_21364_MONOMER or MetaCyc_GDCH_20885_MONOMER or MetaCyc_GDCH_20806_MONOMER or MetaCyc_GDCH_20805_MONOMER or MetaCyc_GDCH_24933_MONOMER or MetaCyc_GDCH_23974_MONOMER or MetaCyc_GDCH_23296_MONOMER or MetaCyc_GDCH_27074_MONOMER or MetaCyc_GDCH_27073_MONOMER or MetaCyc_GDCH_27072_MONOMER or MetaCyc_GDCH_27071_MONOMER or MetaCyc_GDCH_26330_MONOMER or MetaCyc_GDCH_26329_MONOMER or MetaCyc_GDCH_32836_MONOMER or MetaCyc_GDCH_31735_MONOMER or MetaCyc_GDCH_31605_MONOMER or MetaCyc_GDCH_30759_MONOMER or MetaCyc_GDCH_30757_MONOMER or MetaCyc_GDCH_30185_MONOMER or MetaCyc_GDCH_30132_MONOMER or MetaCyc_GDCH_18990_MONOMER or MetaCyc_GDCH_21839_MONOMER or MetaCyc_GDCH_27075_MONOMER or MetaCyc_GDCH_31102_MONOMER or MetaCyc_GDCH_31982_MONOMER or MetaCyc_GDCH_32522_MONOMER | -
MNXR62645_i | H2O + beta-D-GlcpNAc-(1->4)-beta-D-GlcpNAc-(1->4)-beta-D-GlcpNAc <=> N-acetyl-D-glucosamine + N,N'-diacetylchitobiose | intracellular | 3.2.1.52 | MetaCyc_GDCH_30807_MONOMER or MetaCyc_GDCH_30806_MONOMER or MetaCyc_GDCH_19830_MONOMER or MetaCyc_GDCH_22926_MONOMER or MetaCyc_GDCH_29444_MONOMER or MetaCyc_GDCH_30805_MONOMER or MetaCyc_GDCH_32722_MONOMER | -
MNXR62643_i | H2O + chitodextrin <=> N,N'-diacetylchitobiose | intracellular | 3.2.1.14 | MetaCyc_GDCH_18717_MONOMER or MetaCyc_GDCH_21867_MONOMER or MetaCyc_GDCH_21369_MONOMER or MetaCyc_GDCH_21365_MONOMER or MetaCyc_GDCH_21364_MONOMER or MetaCyc_GDCH_20885_MONOMER or MetaCyc_GDCH_20806_MONOMER or MetaCyc_GDCH_20805_MONOMER or MetaCyc_GDCH_24933_MONOMER or MetaCyc_GDCH_23974_MONOMER or MetaCyc_GDCH_23296_MONOMER or MetaCyc_GDCH_27074_MONOMER or MetaCyc_GDCH_27073_MONOMER or MetaCyc_GDCH_27072_MONOMER or MetaCyc_GDCH_27071_MONOMER or MetaCyc_GDCH_26330_MONOMER or MetaCyc_GDCH_26329_MONOMER or MetaCyc_GDCH_32836_MONOMER or MetaCyc_GDCH_31735_MONOMER or MetaCyc_GDCH_31605_MONOMER or MetaCyc_GDCH_30759_MONOMER or MetaCyc_GDCH_30757_MONOMER or MetaCyc_GDCH_30185_MONOMER or MetaCyc_GDCH_30132_MONOMER or MetaCyc_GDCH_18990_MONOMER or MetaCyc_GDCH_21839_MONOMER or MetaCyc_GDCH_27075_MONOMER or MetaCyc_GDCH_31102_MONOMER or MetaCyc_GDCH_31982_MONOMER or MetaCyc_GDCH_32522_MONOMER | -
MNXR61699_i | H2O + peptidoglycan <=> N-acetyl-D-glucosamine + a peptidoglycan with cleaved N-acetyl-glucosamine | intracellular | 3.2.1.17 | MetaCyc_GDCH_18810_MONOMER or MetaCyc_GDCH_24062_MONOMER or MetaCyc_GDCH_33067_MONOMER or MetaCyc_GDCH_33066_MONOMER or MetaCyc_GDCH_33020_MONOMER or MetaCyc_GDCH_33019_MONOMER or MetaCyc_GDCH_33017_MONOMER or MetaCyc_GDCH_33018_MONOMER or MetaCyc_GDCH_33021_MONOMER | -
MNXR37434_i | H2O + chondroitin sulfate <=> chondroitin sulfate disaccharide | intracellular | 3.2.1.35 | MetaCyc_GDCH_24425_MONOMER | -
MNXR6607_i | a glycol <=> an epoxide + H2O | intracellular | 3.3.2.10 | MetaCyc_GDCH_21490_MONOMER or MetaCyc_GDCH_21488_MONOMER | -
MNXR22554_i | H(+) + urea + L-canaline <=> L-canavanine + H2O | intracellular | 3.5.3.1 | MetaCyc_GDCH_21591_MONOMER | -
MNXR56429_i | H(+) + serine zwitterion + phosphate <=> H(+) + O-phosphonatooxyserine(2-) + H2O | intracellular | 3.1.3.3 | MetaCyc_GDCH_25209_MONOMER | -
MNXR7023_i: Nomega,Nomega'-dimethyl-L-arginine dimethylamidohydrolase | H2O + N(omega),N(omega)-dimethyl-L-arginine <=> L-citrulline zwitterion + dimethylaminium | intracellular | 3.5.3.18 | MetaCyc_GDCH_26058_MONOMER | -
MNXR22295_i | N(5)-acetyl-L-ornithine <=> L-ornithinium(1+) | intracellular | 2.3.1.- | - | -
MNXR62415_i | H2O + an N-acetyl-D-galactosalaminyl-[glycoprotein] <=> Polysaccharide + N-acetyl-beta-D-galactosamine | intracellular | 3.2.1.52 | MetaCyc_GDCH_30807_MONOMER or MetaCyc_GDCH_30806_MONOMER or MetaCyc_GDCH_19830_MONOMER or MetaCyc_GDCH_22926_MONOMER or MetaCyc_GDCH_29444_MONOMER or MetaCyc_GDCH_30805_MONOMER or MetaCyc_GDCH_32722_MONOMER | -
MNXR24138_i | a DNA containing a apyrimidinic site <=> a damaged DNA pyrimidine | intracellular | 4.2.99.18 | MetaCyc_GDCH_22436_MONOMER or MetaCyc_GDCH_26979_MONOMER | -
MNXR20038_i | a protein with correct disulfide bonds <=> a protein with incorrect disulfide bonds | intracellular | 5.3.4.1 | MetaCyc_GDCH_23126_MONOMER or MetaCyc_GDCH_25373_MONOMER or MetaCyc_GDCH_26392_MONOMER or MetaCyc_GDCH_30862_MONOMER or MetaCyc_GDCH_33074_MONOMER | -
MNXR37677_i | purine ribonucleoside + arsenate(2-) <=> ribose-1-arsenate + purine nucleobase | intracellular | 2.4.2.1 | MetaCyc_GDCH_31447_MONOMER or MetaCyc_GDCH_31445_MONOMER or MetaCyc_GDCH_31446_MONOMER | -
MNXR37237_i | purine ribonucleoside + phosphate <=> alpha-D-ribose 1-phosphate(2-) + purine nucleobase | intracellular | 2.4.2.1 | MetaCyc_GDCH_31447_MONOMER or MetaCyc_GDCH_31445_MONOMER or MetaCyc_GDCH_31446_MONOMER | -
MNXR5372_i | H(+) + D-xylulose 5-phosphate(2-) + ADP <=> ATP + D-xylulose | intracellular | 2.7.1.17 | MetaCyc_GDCH_18742_MONOMER | -
MNXR24433_i | trehalose-cis-methoxy-mono-mycolate + phosphate <=> 6-O-cis-methoxy-mycolyl-trehalose-6-phosphate + H2O | intracellular | 3.1.3.12 | MetaCyc_GDCH_21007_MONOMER | -
MNXR24086_i | (R)-carnitine + acyl-CoA <=> CoA + an O-acyl-L-carnitine | intracellular | 2.3.1.21 | MetaCyc_GDCH_21719_MONOMER or MetaCyc_GDCH_23060_MONOMER | -
MNXR61810_i | a mature protein + an octapeptide <=> mitochondrial intermediate protein | intracellular | 3.4.24.59 | MetaCyc_GDCH_33470_MONOMER | -
MNXR61732_i | H2O + a glycopeptide-D-mannosyl-N4-(N-acetyl-D-glucosaminyl)2-asparagine <=> a glycopeptide-D-mannosyl-N4-N-acetyl-D-glucosamine + N-acetyl-D-glucosamine-asparagine | intracellular | 3.2.1.96 | MetaCyc_GDCH_18778_MONOMER | -
MNXR58444_i | H2O + 1-phosphatidyl-1D-myo-inositol 3,5-bisphosphate <=> 1-phosphatidyl-1D-myo-inositol 5-phosphate(3-) + phosphate | intracellular | 3.1.3.-, 3.1.3.64 | - | -
MNXR61667_i | H2O + a 1-phosphatidyl-1D-myo-inositol 3,4-bisphosphate <=> 1-phosphatidyl-1D-myo-inositol 5-phosphate(3-) + phosphate | intracellular | 3.1.3.66 | MetaCyc_GDCH_18634_MONOMER | -
MNXR21687_i | 5'-deoxy-5'-fluoroadenosine + phosphate <=> 5-fluoro-5-deoxy-D-ribose-1-phosphate + adenine | intracellular | 2.4.2.1 | MetaCyc_GDCH_31447_MONOMER or MetaCyc_GDCH_31445_MONOMER or MetaCyc_GDCH_31446_MONOMER | -
MNXR21667_i | 5'-chloro-5'-deoxyadenosine + phosphate <=> 5-chloro-5-deoxyribose 1-phosphate + adenine | intracellular | 2.4.2.1 | MetaCyc_GDCH_31447_MONOMER or MetaCyc_GDCH_31445_MONOMER or MetaCyc_GDCH_31446_MONOMER | -
MNXR24434_i | trehalose-trans-methoxy-mono-mycolate + phosphate <=> 6-O-trans-methoxy-mycolyl-trehalose-6-phosphate + H2O | intracellular | 3.1.3.12 | MetaCyc_GDCH_21007_MONOMER | -